EMBL GEMs Streptococcus henryi DSM 19005: Methylglyoxal Metabolism
Organism: Streptococcus henryi DSM 19005
4 reactions and 5 genes.
The model file names no subsystems; reactions are grouped by the subsystem or pathway that their identifiers have in BiGG, VMH, KEGG or MetaCyc, so a group may be only a fragment of its pathway.

reaction | equation | compartment | EC | gene rule | PMID
Methylglyoxal synthase | Dihydroxyacetone phosphate → Methylglyoxal + Phosphate | cytosol | 4.2.3.3 | WP_018164152.1 (can also be spontaneous) | -
Aldose reductase (methylglyoxal) | H+ + Methylglyoxal + Nicotinamide adenine dinucleotide phosphate - reduced → Acetol + Nicotinamide adenine dinucleotide phosphate | cytosol | 1.1.1.- | WP_018163922.1 | -
Lactoylglutathione lyase | Reduced glutathione + Methylglyoxal → (R)-S-Lactoylglutathione | cytosol | 4.4.1.5 | WP_018163704.1 or WP_018165006.1 | -
Hydroxyacylglutathione hydrolase | H2O + (R)-S-Lactoylglutathione → Reduced glutathione + H+ + D-Lactate | cytosol | 3.1.2.6 | WP_026183187.1 | -